Organism: Magnolia biondii
Source: MapMan bin assignment (PLAZA 5.0)

Genes assigned to this bin (1):
- MBI16_g23764_MAGBIO

MapMan bin: Cell cycle organisation > cell cycle control > regulation > regulatory kinase (WEE1)
Identifier: 13.1.2.4
Parent bin: Cell cycle organisation > cell cycle control > regulation
